MapMan bin: Cell division > DNA replication > telomere replication > telomere integrity maintenance complex > component *(TEN1)
Species: Solanum tuberosum
Database: MapMan bin assignment (Mercator4 v7, UniTato)
Identifier: 12.1.5.2.2
Parent bin: Cell division > DNA replication > telomere replication > telomere integrity maintenance complex

Genes assigned to this bin (1):
- Soltu.DM.01G020470
